A KEGG organism pathway
Organism: Pseudarthrobacter quantipunctorum (Prokaryotes > Bacteria > Actinomycetota > Pseudarthrobacter)
Genes are placed on KEGG's reference pathway by orthology. The organism may not use every step.
Only part of this genome's gene assignments is listed here.

Reactions
  Crotonoyl-CoA => (S)-3-Hydroxybutanoyl-CoA. (S)-3-Hydroxybutanoyl-CoA <=> Crotonoyl-CoA + H2O (R03026, EC 4.2.1.17). Catalysed by enoyl-CoA hydratase: WHH00_16050.

Name of this pathway: Aminobenzoate degradation - Pseudarthrobacter quantipunctorum
KEGG pathway pqa00627
Class: Metabolism > Xenobiotics biodegradation and metabolism
